Isopentenyl diphosphate biosynthesis via DXP pathway in Catenibacillus scindens

Class: Isoprenoid biosynthesis. Proteins placed by automatic annotation (unreviewed entries).

Sub-pathway: isopentenyl diphosphate from 1-deoxy-D-xylulose 5-phosphate
Step 1 of 6: 1-deoxy-D-xylulose-5-phosphate reductoisomerase (EC 1.1.1.267). Genes: dxr (HNP82_000229, A0A7W8H8J0)
  2-C-methyl-D-erythritol 4-phosphate + NADP(+) = 1-deoxy-D-xylulose 5-phosphate + NADPH + H(+) [RHEA:13717]
Step 2 of 6: 2-C-methyl-D-erythritol 4-phosphate cytidylyltransferase (EC 2.7.7.60). Genes: ispD (HNP82_002749, A0A7W8HDC4)
  2-C-methyl-D-erythritol 4-phosphate + CTP + H(+) = 4-CDP-2-C-methyl-D-erythritol + diphosphate [RHEA:13429]
Step 3 of 6: 4-(cytidine 5'-diphospho)-2-C-methyl-D-erythritol kinase (EC 2.7.1.148). Genes: ispE (HNP82_001362, A0A7W8M5D7)
  4-CDP-2-C-methyl-D-erythritol + ATP = 4-CDP-2-C-methyl-D-erythritol 2-phosphate + ADP + H(+) [RHEA:18437]
Step 4 of 6: 2-C-methyl-D-erythritol 2,4-cyclodiphosphate synthase (EC 4.6.1.12). Genes: ispF (HNP82_002498, A0A7W8HCV0)
  4-CDP-2-C-methyl-D-erythritol 2-phosphate = 2-C-methyl-D-erythritol 2,4-cyclic diphosphate + CMP [RHEA:23864]
Step 5 of 6: (E)-4-hydroxy-3-methylbut-2-enyl-diphosphate synthase (flavodoxin) (EC 1.17.7.3). Genes: ispG (HNP82_000214, A0A7W8H8H7)
  (2E)-4-hydroxy-3-methylbut-2-enyl diphosphate + oxidized [flavodoxin] + H2O + 2 H(+) = 2-C-methyl-D-erythritol 2,4-cyclic diphosphate + reduced [flavodoxin] [RHEA:43604]
Step 6 of 6: 4-hydroxy-3-methylbut-2-enyl diphosphate reductase (EC 1.17.7.4). Genes: ispH (HNP82_002190, A0A7W8HAR7)
  isopentenyl diphosphate + 2 oxidized [2Fe-2S]-[ferredoxin] + H2O = (2E)-4-hydroxy-3-methylbut-2-enyl diphosphate + 2 reduced [2Fe-2S]-[ferredoxin] + 2 H(+) [RHEA:24488]
  dimethylallyl diphosphate + 2 oxidized [2Fe-2S]-[ferredoxin] + H2O = (2E)-4-hydroxy-3-methylbut-2-enyl diphosphate + 2 reduced [2Fe-2S]-[ferredoxin] + 2 H(+) [RHEA:24825]
